Phenylalanine, tyrosine and tryptophan biosynthesis in Candida orthopsilosis (strain 90-125)
Subsystem of Path2Models BMID000000142508, a genome-scale metabolic model of Candida orthopsilosis (strain 90-125). It holds 26 reactions and 16 genes.
The model assigns no subsystems; reactions are grouped by the KEGG pathway of their KEGG reaction, so a group may be only a fragment of its pathway. Arrows are two-way because the pipeline did not curate directions.

1. L-tyrosine:2-oxoglutarate aminotransferase, EC 2.6.1.1, 2.6.1.5, 2.6.1.57, 2.6.1.9
   2-oxoglutarate + L-tyrosine zwitterion ⇌ 3-(4-hydroxyphenyl)pyruvate + L-glutamate  (intracellular)
   Genes: ARO8 [CORT_0A12760] or AAT1 [CORT_0A05860] or AAT21 [CORT_0G02000] or HIS5 [CORT_0E02430]

2. Prephenate:NADP+ oxidoreductase(decarboxylating), EC 1.3.1.13, 1.3.1.43
   CO(2) + 3-(4-hydroxyphenyl)pyruvate + NADPH ⇌ NADP(+) + prephenate  (intracellular)
   Genes: TYR1 [CORT_0E00770] or CORT_0C01500

3. Shikimate:NADP+ 3-oxidoreductase, EC 1.1.1.25, 1.1.1.282
   H(+) + NADPH + 3-Dehydroshikimate ⇌ NADP(+) + shikimate  (intracellular)
   Genes: ARO1 [CORT_0E00110]

4. ATP:shikimate 3-phosphotransferase, EC 2.7.1.71
   H(+) + 3-phosphoshikimate + ADP ⇌ ATP + shikimate  (intracellular)
   Genes: ARO1 [CORT_0E00110]

5. Shikimate:pyrroloquinoline-quinone 3-oxidoreductase, EC 1.1.5.8, 1.1.99.25
   3-Dehydroshikimate + pyrroloquinoline quinol(3-) ⇌ pyrroloquinoline quinone + shikimate  (intracellular)
   Genes: ARO1 [CORT_0E00110]

6. shikimate:NAD+ 3-oxidoreductase, EC 1.1.1.-, 1.1.1.25, 1.1.1.282
   H(+) + NADH(2-) + 3-Dehydroshikimate ⇌ shikimate + NAD(+)  (intracellular)
   Genes: ARO1 [CORT_0E00110]

7. L-phenylalanine:NAD+ oxidoreductase (deaminating), EC 1.4.1.20, 1.4.1.9
   H2O + NAD(+) + L-phenylalanine ⇌ H(+) + NADH(2-) + NH4(+) + keto-phenylpyruvate  (intracellular)
   Genes: AAT1 [CORT_0A05860] or ARO8 [CORT_0A12760] or HIS5 [CORT_0E02430] or AAT21 [CORT_0G02000]

8. Prephenate:NAD+ oxidoreductase(decarboxylating), EC 1.3.1.12, 1.3.1.43, 1.3.1.52
   prephenate + NAD(+) ⇌ NADH(2-) + CO(2) + 3-(4-hydroxyphenyl)pyruvate  (intracellular)
   Genes: TYR1 [CORT_0E00770] or CORT_0C01500

9. L-Tyrosine:oxygen oxidoreductase (deaminating), EC 1.4.3.2
   H(+) + H2O + dioxygen + L-tyrosine zwitterion ⇌ H(+) + NH4(+) + 3-(4-hydroxyphenyl)pyruvate + hydrogen peroxide  (intracellular)
   Genes: AAT1 [CORT_0A05860] or ARO8 [CORT_0A12760] or HIS5 [CORT_0E02430] or AAT21 [CORT_0G02000]

10. L-tyrosine:pyruvate aminotransferase, EC 2.6.1.58
   pyruvate + L-tyrosine zwitterion ⇌ 3-(4-hydroxyphenyl)pyruvate + L-alanine zwitterion  (intracellular)
   Genes: AAT1 [CORT_0A05860] or ARO8 [CORT_0A12760] or HIS5 [CORT_0E02430] or AAT21 [CORT_0G02000]

11. L-phenylalanine:pyruvate aminotransferase, EC 2.6.1.58
   pyruvate + L-phenylalanine ⇌ keto-phenylpyruvate + L-alanine zwitterion  (intracellular)
   Genes: AAT1 [CORT_0A05860] or ARO8 [CORT_0A12760] or HIS5 [CORT_0E02430] or AAT21 [CORT_0G02000]

12. L-Phenylalanine:2-oxoglutarate aminotransferase, EC 2.6.1.1, 2.6.1.24, 2.6.1.42, 2.6.1.5, 2.6.1.57, 2.6.1.58, 2.6.1.60, 2.6.1.7, 2.6.1.9
   2-oxoglutarate + L-phenylalanine ⇌ keto-phenylpyruvate + L-glutamate  (intracellular)
   Genes: ARO8 [CORT_0A12760] or HIS5 [CORT_0E02430] or AAT1 [CORT_0A05860] or AAT21 [CORT_0G02000]

13. Chorismate pyruvate-lyase (amino-accepting), EC 4.1.3.27
   H(+) + anthranilate + pyruvate + L-glutamate ⇌ chorismate(2-) + L-glutamine zwitterion  (intracellular)
   Genes: TRP2 [CORT_0A02870]

14. 5-O-(1-Carboxyvinyl)-3-phosphoshikimate phosphate-lyase (chorismate-forming), EC 4.2.3.5
   chorismate(2-) + phosphate ⇌ 5-O-(1-carboxylatovinyl)-3-phosphonatoshikimate  (intracellular)
   Genes: ARO2 [CORT_0G02010]

15. Phosphoenolpyruvate:3-phosphoshikimate 5-O-(1-carboxyvinyl)-transferase, EC 2.5.1.19
   3-phosphoshikimate + phosphoenolpyruvate ⇌ 5-O-(1-carboxylatovinyl)-3-phosphonatoshikimate + phosphate  (intracellular)
   Genes: ARO1 [CORT_0E00110]

16. chorismate pyruvate-lyase (amino-accepting; anthranilate-forming), EC 4.1.3.27
   H(+) + anthranilate + H2O + pyruvate ⇌ NH4(+) + chorismate(2-)  (intracellular)
   Genes: TRP2 [CORT_0A02870]

17. Chorismate pyruvatemutase, EC 5.4.99.5
   chorismate(2-) ⇌ prephenate  (intracellular)
   Genes: ARO7 [CORT_0A07420]

18. prephenate hydro-lyase (decarboxylating; phenylpyruvate-forming), EC 1.3.1.12, 4.2.1.51, 4.2.1.91
   H(+) + prephenate ⇌ CO(2) + H2O + keto-phenylpyruvate  (intracellular)
   Genes: PHA2 [CORT_0B04120]

19. L-arogenate hydro-lyase (decarboxylating; L-phenylalanine-forming), EC 4.2.1.51, 4.2.1.91
   H(+) + L-arogenate(1-) ⇌ CO(2) + H2O + L-phenylalanine  (intracellular)
   Genes: PHA2 [CORT_0B04120]

20. L-Phenylalanine:oxygen oxidoreductase (deaminating), EC 1.4.3.2
   H2O + dioxygen + L-phenylalanine ⇌ NH4(+) + keto-phenylpyruvate + hydrogen peroxide  (intracellular)
   Genes: AAT1 [CORT_0A05860] or ARO8 [CORT_0A12760] or HIS5 [CORT_0E02430] or AAT21 [CORT_0G02000]

21. L-serine hydro-lyase [adding 1-C-(indol-3-yl)glycerol 3-phosphate; L-tryptophan and glyceraldehyde-3-phosphate-forming], EC 4.2.1.20
   H2O + D-glyceraldehyde 3-phosphate + L-tryptophan zwitterion ⇌ L-serine + (1S,2R)-1-C-(indol-3-yl)glycerol 3-phosphate(2-)  (intracellular)
   Genes: TRP5 [CORT_0B01530]

22. Phosphoenolpyruvate:D-erythrose-4-phosphate C-(1-carboxyvinyl)transferase (phosphate hydrolysing, 2-carboxy-2-oxoethyl-forming), EC 2.5.1.54, 4.1.2.15
   H2O + D-erythrose 4-phosphate(2-) + phosphoenolpyruvate ⇌ 7-phospho-2-dehydro-3-deoxy-D-arabino-heptonate + phosphate  (intracellular)
   Genes: ARO3 [CORT_0A11310] or ARO4 [CORT_0B09160]

23. 2-Dehydro-3-deoxy-D-arabino-heptonate 7-phosphate phosphate-lyase (cyclyzing), EC 4.2.3.4, 4.6.1.3
   (-)-3-dehydroquinate + phosphate ⇌ 7-phospho-2-dehydro-3-deoxy-D-arabino-heptonate  (intracellular)
   Genes: ARO1 [CORT_0E00110]

24. N-(5-Phospho-D-ribosyl)anthranilate:pyrophosphate phosphoribosyl-transferase, EC 2.4.2.18
   anthranilate + 5-phosphoribosyl diphosphate ⇌ diphosphate(3-) + N-(5-phosphonato-beta-D-ribosyl)anthranilate  (intracellular)
   Genes: TRP4 [CORT_0B00150]

25. N-(5-Phospho-beta-D-ribosyl)anthranilate ketol-isomerase, EC 5.3.1.24
   N-(5-phosphonato-beta-D-ribosyl)anthranilate ⇌ 1-(2-carboxylatophenylamino)-1-deoxy-D-ribulose 5-phosphate(3-)  (intracellular)
   Genes: TRP1 [CORT_0B10650]

26. 3-Dehydroquinate hydro-lyase, EC 4.2.1.10
   H2O + 3-Dehydroshikimate ⇌ (-)-3-dehydroquinate  (intracellular)
   Genes: ARO1 [CORT_0E00110]

Genes: ARO8, AAT1, AAT21, HIS5, TRP5, ARO3, ARO4, ARO2, TRP1, TRP4, TRP2, ARO7, PHA2, TYR1, CORT_0C01500, ARO1